Organism: Aegilops tauschii
Source: MapMan bin assignment (PLAZA 5.0)

Serine decarboxylase (2):
AET3Gv21203100, AET2Gv20676800

Kinase (1):
AET5Gv20520000

CTP:phosphorylethanolamine cytidylyltransferase (3):
AET3Gv20823000, AET4Gv20260500, AET5Gv20376500

Aminoalcohol phosphotransferase (2):
AET6Gv20182400 AET7Gv20433200

MapMan bin: Lipid metabolism > glycerolipid biosynthesis > phosphatidylethanolamine > CDP-ethanolamine pathway
Identifier: 5.2.4.1
Parent bin: Lipid metabolism > glycerolipid biosynthesis > phosphatidylethanolamine
Child terms with annotated genes: Lipid metabolism > glycerolipid biosynthesis > phosphatidylethanolamine > CDP-ethanolamine pathway > serine decarboxylase (2); Lipid metabolism > glycerolipid biosynthesis > phosphatidylethanolamine > CDP-ethanolamine pathway > ethanolamine kinase (1); Lipid metabolism > glycerolipid biosynthesis > phosphatidylethanolamine > CDP-ethanolamine pathway > CTP:phosphorylethanolamine cytidylyltransferase (3); Lipid metabolism > glycerolipid biosynthesis > phosphatidylethanolamine > CDP-ethanolamine pathway > aminoalcohol phosphotransferase (2)
